Pinene, camphor and geraniol degradation - Aegicerorhabdus qinzhovensis
KEGG pathway aqn00907
Organism: Aegicerorhabdus qinzhovensis (Prokaryotes > Bacteria > other Gammaproteobacteria > Aegicerorhabdus)
Derived from the reference map by orthology, which does not show that the pathway is active here.
Only part of this genome's gene assignments is listed here.
Class: Metabolism > Metabolism of terpenoids and polyketides

## Reactions
* 7-Methyl-3-oxo-6-octenoyl-CoA => 5-Methylhex-4-enoyl-CoA. 7-Methyl-3-oxo-6-octenoyl-CoA + CoA <=> 5-Methylhex-4-enoyl-CoA + Acetyl-CoA (R08091, EC 2.3.1.16). Catalysed by acetyl-CoA acyltransferase: fadA (WDB71_00050).
* 5-Methyl-3-oxo-4-hexenoyl-CoA => 3-Methylcrotonyl-CoA. 5-Methyl-3-oxo-4-hexenoyl-CoA + CoA <=> 3-Methylcrotonyl-CoA + Acetyl-CoA (R08095, EC 2.3.1.16). Catalysed by acetyl-CoA acyltransferase: fadA.
